L-tryptophan biosynthesis in Actinacidiphila rubida

Class: Amino-acid biosynthesis. Proteins placed by automatic annotation (unreviewed entries).

Sub-pathway: L-tryptophan from chorismate
Step 1 of 5: anthranilate synthase (EC 4.1.3.27). Genes: trpE (SAMN05216267_100895, A0A1H8IJ55)
  chorismate + L-glutamine = anthranilate + pyruvate + L-glutamate + H(+) [RHEA:21732]
Step 2 of 5: anthranilate phosphoribosyltransferase (EC 2.4.2.18). Genes: trpD (SAMN05216267_1008201, A0A1H8IRA9)
  N-(5-phospho-beta-D-ribosyl)anthranilate + diphosphate = 5-phospho-alpha-D-ribose 1-diphosphate + anthranilate [RHEA:11768]
Step 3 of 5: phosphoribosylanthranilate isomerase (EC 5.3.1.24); 1-(5-phosphoribosyl)-5-[(5-phosphoribosylamino)methylideneamino]imidazole-4-carboxamide isomerase (EC 5.3.1.16). Genes: priA (SAMN05216267_1008104, A0A1H8IJT0)
  N-(5-phospho-beta-D-ribosyl)anthranilate = 1-(2-carboxyphenylamino)-1-deoxy-D-ribulose 5-phosphate [RHEA:21540]
  1-(5-phospho-beta-D-ribosyl)-5-[(5-phospho-beta-D-ribosylamino)methylideneamino]imidazole-4-carboxamide = 5-[(5-phospho-1-deoxy-D-ribulos-1-ylimino)methylamino]-1-(5-phospho-beta-D-ribosyl)imidazole-4-carboxamide [RHEA:15469]
Step 4 of 5: indole-3-glycerol-phosphate synthase (EC 4.1.1.48). Genes: trpC (SAMN05216267_100890, A0A1H8IHK2)
  1-(2-carboxyphenylamino)-1-deoxy-D-ribulose 5-phosphate + H(+) = (1S,2R)-1-C-(indol-3-yl)glycerol 3-phosphate + CO2 + H2O [RHEA:23476]
Step 5 of 5: tryptophan synthase (EC 4.2.1.20). Genes: trpA (SAMN05216267_100888, A0A1H8IIU7), trpB (SAMN05216267_100889, A0A1H8IIW5)
  (1S,2R)-1-C-(indol-3-yl)glycerol 3-phosphate + L-serine = D-glyceraldehyde 3-phosphate + L-tryptophan + H2O [RHEA:10532]
